Allantoin Degradation (Anaerobic) (SMP0478428)

Organism: Alistipes putredinis DSM 17216
Category: Metabolite Pathway / Metabolic
Propagated by homology from SMP0002064

Summary
Allantoin can be degraded in anaerobic conditions. The first step involves allantoin being degraded by an allantoinase resulting in an allantoate. This compound in turn is metabolized by reacting with water and 2 hydrogen ions through an allantoate amidohydrolase resulting in the release of a carbon dioxide, ammonium and an S-ureidoglycine. The latter compund is further degrades through a S-ureidoglycine aminohydrolase resulting in the release of an ammonium and an S-ureidoglycolate. S-ureidoglycolate can be metabolized into oxalurate by two different reactions. The first reactions involves a NAD driven ureidoglycolate dehydrogenase resulting in the release of a hydrogen ion , an NADH and a oxalurate. On the other hand S-ureidoglycolate can react with NADP resulting in the release of an NADPH, a hydroge ion and an oxalurate. It is hypothesized that oxalurate can interact with a phosphate and release a a carbamoyl phosphate and an oxamate. The carbamoyl phosphate can be further degraded by reacting with an ADP, and a hydrogen ion through a carbamate kinase resulting in the release of an ammonium , ATP and carbon dioxide

Proteins
Dihydroorotase; Beta-lactamase

Genes in the diagram
pyrC, ALIPUT_00377, ppdK, ALIPUT_01542, priA

Compounds and other labels in the diagram
(S)-(+)-allantoin; (S)-Ureidoglycolic acid; Adenosine diphosphate; Adenosine triphosphate; Allantoic acid; Ammonium; Carbamoyl phosphate; Carbon dioxide; Hydrogen Ion; NAD; NADH; NAD  H+; NADP; NADPH; Oxalureate; Oxamate; Phosphate; Protein; S-ureidoglycine; Water